A KEGG organism pathway
Organism: Alicyclobacillus sp. SO9 (Prokaryotes > Bacteria > Bacilli > Alicyclobacillus)
Derived from the reference map by orthology, which does not show that the pathway is active here.
Only part of this genome's gene assignments is listed here.

## Reaction sequence 1 (genes listed for only part of it)
(1) D-Galactose => alpha-D-Galactose. Reaction R10619.
(2) alpha-D-Galactose => alpha-D-Galactose 1-phosphate. Reaction R01092.
(3) alpha-D-Galactose 1-phosphate + UDP-glucose <=> UDP-alpha-D-galactose + D-Glucose 1-phosphate. UDP-glucose + alpha-D-Galactose 1-phosphate <=> D-Glucose 1-phosphate + UDP-alpha-D-galactose (R00955, EC 2.7.7.12). Catalysed by UDPglucose--hexose-1-phosphate uridylyltransferase: galT (GI364_18785).
(4) UDP-alpha-D-galactose <=> UDP-glucose. UDP-glucose <=> UDP-alpha-D-galactose (R00291, EC 5.1.3.2). Catalysed by UDP-glucose 4-epimerase: galE (GI364_18155).

## Further reactions
* D-Galactonate => 2-Dehydro-3-deoxy-D-galactonate. D-Galactonate <=> 2-Dehydro-3-deoxy-D-galactonate + H2O (R03033, EC 4.2.1.6). Catalysed by galactonate dehydratase: dgoD (GI364_19005).
* D-Tagatose 6-phosphate <=> D-Tagatose 1,6-bisphosphate. D-Tagatose 6-phosphate + ATP <=> D-Tagatose 1,6-bisphosphate + ADP (R03236, EC 2.7.1.11). Catalysed by 6-phosphofructokinase 1: pfkA (GI364_19260).
* D-Tagatose 6-phosphate <=> D-Tagatose 1,6-bisphosphate. CTP + D-Tagatose 6-phosphate <=> CDP + D-Tagatose 1,6-bisphosphate (R03237, EC 2.7.1.11). Catalysed by 6-phosphofructokinase 1: pfkA.
* D-Tagatose 6-phosphate <=> D-Tagatose 1,6-bisphosphate. UTP + D-Tagatose 6-phosphate <=> UDP + D-Tagatose 1,6-bisphosphate (R03238, EC 2.7.1.11). Catalysed by 6-phosphofructokinase 1: pfkA.
* D-Tagatose 6-phosphate <=> D-Tagatose 1,6-bisphosphate. ITP + D-Tagatose 6-phosphate <=> IDP + D-Tagatose 1,6-bisphosphate (R03239, EC 2.7.1.11). Catalysed by 6-phosphofructokinase 1: pfkA.
* D-Galactose <=> D-Tagatose (R13545, EC 5.3.1.4). Catalysed by L-arabinose isomerase: araA (GI364_20400).
* alpha-D-Glucose <=> alpha-D-Glucose 6-phosphate. ATP + alpha-D-Glucose <=> ADP + alpha-D-Glucose 6-phosphate (R01786, EC 2.7.1.2). Catalysed by glucokinase: GI364_21495.
* Galactan => D-Galactose. Galactan + H2O <=> D-Galactose + Galactan (R01105, EC 3.2.1.23). Catalysed by beta-galactosidase: GI364_04675.
* Sucrose => D-Glucose + D-Fructose. Sucrose + H2O <=> D-Fructose + D-Glucose (R00801, EC 3.2.1.26). Catalysed by beta-fructofuranosidase: GI364_17605.
* Raffinose => Melibiose. Raffinose + H2O <=> Melibiose + D-Fructose (R02410, EC 3.2.1.26). Catalysed by beta-fructofuranosidase: GI364_17605.
* Stachyose => D-Gal alpha 1->6D-Gal alpha 1->6D-Glucose. Stachyose + H2O <=> D-Gal alpha 1->6D-Gal alpha 1->6D-Glucose + D-Fructose (R03635, EC 3.2.1.26). Catalysed by beta-fructofuranosidase: GI364_17605.
* D-Glucose 1-phosphate <=> UDP-glucose. UTP + D-Glucose 1-phosphate <=> Diphosphate + UDP-glucose (R00289, EC 2.7.7.9). Catalysed by UTP--glucose-1-phosphate uridylyltransferase: galU (GI364_15825), galU (GI364_23315).

This pathway is Galactose metabolism - Alicyclobacillus sp. SO9.
KEGG pathway alic00052
Class: Metabolism > Carbohydrate metabolism

## Modules complete in this genome
* Galactose degradation, Leloir pathway, galactose => alpha-D-glucose-1P (M00632)
* UDP-Gal biosynthesis, Gal => UDP-Gal (M00554)
* UDP-Galf biosynthesis, UDP-Glc => UDP-Galf (M01004)
